Lipoprotein biosynthesis (diacylglyceryl transfer) in Chromobacterium paludis

Class: Protein modification. Proteins placed by automatic annotation (unreviewed entries).

Member: phosphatidylglycerol--prolipoprotein diacylglyceryl transferase (EC 2.5.1.145). Genes: lgt (FYK34_01810, A0A5C1DCR2)
  L-cysteinyl-[prolipoprotein] + a 1,2-diacyl-sn-glycero-3-phospho-(1'-sn-glycerol) = an S-1,2-diacyl-sn-glyceryl-L-cysteinyl-[prolipoprotein] + sn-glycerol 1-phosphate + H(+) [RHEA:56712]
